MapMan bin: Protein biosynthesis > ribosome biogenesis > small ribosomal subunit (SSU) > SSU proteome > component RPS23
Species: Oropetium thomaeum
Database: MapMan bin assignment (PLAZA 5.0)
Identifier: 17.1.3.1.24
Parent bin: Protein biosynthesis > ribosome biogenesis > small ribosomal subunit (SSU) > SSU proteome

Genes assigned to this bin (3):
- Ot_Chr3_gn34309
- Ot_Chr4_g23735
- Ot_Chr5_gn36075
